Cell cycle organisation > cell cycle control
Beta vulgaris, MapMan bin assignment (PLAZA 5.0)

Identifier: 13.1
Parent bin: Cell cycle organisation
Child terms with annotated genes: Cell cycle organisation > cell cycle control > cyclin-dependent regulation (51); Cell cycle organisation > cell cycle control > regulation (12)

Cell cycle organisation > cell cycle control > cyclin-dependent regulation (51):
EL10Ac4g10050, EL10Ac6g15695, EL10Ac4g09701, EL10Ac9g22447, EL10Ac6g15481, EL10Ac9g22307, EL10Ac6g15471, EL10Ac7g16049, EL10Ac3g06948, EL10Ac5g11649, EL10As4g23452, EL10Ac1g01003, EL10Ac1g01972, EL10As7g23784, EL10Ac6g13734, EL10Ac8g18438, EL10Ac4g10246, EL10Ac8g19753, EL10Ac4g09346, EL10Ac1g01853, EL10As3g23366, EL10Ac3g07272, EL10Ac7g17832, EL10As1g23034, EL10Ac2g02544,
EL10Ac6g14791, EL10Ac6g15630, EL10Ac5g11508, EL10Ac8g19472, EL10Ac4g09669, EL10Ac1g00827, EL10Ac3g07271, EL10Ac9g21015, EL10Ac6g14309, EL10Ac6g15724, EL10Ac6g14610, EL10As7g23822, EL10Ac7g17932, EL10Ac6g15470, EL10Ac6g15112, EL10Ac6g15762, EL10Ac7g17238, EL10Ac1g00628, EL10Ac2g03212, EL10Ac9g22324, EL10Ac6g13444, EL10Ac1g00742, EL10Ac1g01106, EL10Ac2g04727, EL10Ac4g09280,
EL10Ac8g18878

Cell cycle organisation > cell cycle control > regulation (12):
EL10Ac1g02273, EL10Ac2g04052, EL10Ac3g06584, EL10Ac4g09373, EL10Ac5g10476, EL10Ac5g10657, EL10Ac5g10837, EL10Ac7g16319, EL10Ac7g17495, EL10Ac8g18443, EL10Ac9g21245, EL10Ac9g22000
